Organism: Gordonia amarae NBRC 15530. Proteins placed by automatic annotation (unreviewed entries).

Sub-pathway: succinyl-CoA from 2-oxoglutarate (dehydrogenase route)
Step 1 of 1: dihydrolipoyllysine-residue succinyltransferase (EC 2.3.1.61); oxoglutarate dehydrogenase (succinyl-transferring) (EC 1.2.4.2). Genes: sucA (GOAMR_48_00920, G7GRF6)
  N(6)-[(R)-dihydrolipoyl]-L-lysyl-[protein] + succinyl-CoA = N(6)-[(R)-S(8)-succinyldihydrolipoyl]-L-lysyl-[protein] + CoA [RHEA:15213]
  N(6)-[(R)-lipoyl]-L-lysyl-[protein] + 2-oxoglutarate + H(+) = N(6)-[(R)-S(8)-succinyldihydrolipoyl]-L-lysyl-[protein] + CO2 [RHEA:12188]

Sub-pathway: succinate from succinyl-CoA (ligase route)
Step 1 of 1: succinate--CoA ligase (ADP-forming) (EC 6.2.1.5); succinate--CoA ligase (GDP-forming) (EC 6.2.1.4). Genes: sucC (GOAMR_52_00850, G7GS38)
  succinate + ATP + CoA = succinyl-CoA + ADP + phosphate [RHEA:17661]
  GTP + succinate + CoA = succinyl-CoA + GDP + phosphate [RHEA:22120]

Sub-pathway: fumarate from succinate (eukaryal route)
Step 1 of 1: succinate dehydrogenase (EC 1.3.5.1). Genes: sdhA (GOAMR_54_00450, G7GSG0)
  a quinone + succinate = fumarate + a quinol [RHEA:40523]

Sub-pathway: (S)-malate from fumarate
Step 1 of 1: fumarate hydratase (EC 4.2.1.2). Genes: fumC (GOAMR_33_00910, G7GNS8)
  (S)-malate = fumarate + H2O [RHEA:12460]

Sub-pathway: oxaloacetate from (S)-malate (quinone route)
Step 1 of 1: malate dehydrogenase (quinone) (EC 1.1.5.4). Genes: mqo (GOAMR_50_00690, G7GRS2), mqo (GOAMR_62_00210, G7GU41)
  (S)-malate + a quinone = a quinol + oxaloacetate [RHEA:46012]

Sub-pathway: isocitrate from oxaloacetate
Step 1 of 2: citrate synthase (unknown stereospecificity) (EC 2.3.3.16); citrate (Si)-synthase (EC 2.3.3.1). Genes: prpC (GOAMR_48_00070, G7GR73), gltA (GOAMR_52_00480, G7GS87), GOAMR_61_00500 (G7GTM9)
  oxaloacetate + acetyl-CoA + H2O = citrate + CoA + H(+) [RHEA:16845]
Step 2 of 2: aconitate hydratase (EC 4.2.1.3); 2-methylisocitrate dehydratase (EC 4.2.1.99). Genes: acn (GOAMR_04_00020, G7GJB0)
  citrate = D-threo-isocitrate [RHEA:10336]
  (2S,3R)-3-hydroxybutane-1,2,3-tricarboxylate = 2-methyl-cis-aconitate + H2O [RHEA:17941]

Not placed at a step:
Other members. Genes: GOAMR_52_00420 (G7GS81), GOAMR_61_00510 (G7GTN0)

Pathway: tricarboxylic acid cycle (carbohydrate metabolism) in Gordonia amarae NBRC 15530.
